Protein modification > glycosylation > N-linked glycosylation > dolichol-phosphate biosynthesis > cis-prenyltransferase (LEW1)
Schrenkiella parvula, MapMan bin assignment (PLAZA 5.0)

Identifier: 18.1.1.1.3
Parent bin: Protein modification > glycosylation > N-linked glycosylation > dolichol-phosphate biosynthesis

Genes assigned to this bin (1):
- Sp1g10370
